RMND1
Organism: Homo sapiens

Predicted complexes listed under this subunit:
1. CCR6, RMND1 [hu.MAP3]
2. TPTE2, RXFP4, DEFB104A, RMND1 [hu.MAP3]